One subsystem of EMBL GEMs Thaumasiovibrio subtropicus C4V358, a genome-scale metabolic model of Thaumasiovibrio subtropicus C4V358: 4 reactions and 3 genes.
The model file names no subsystems; reactions are grouped by the subsystem or pathway that their identifiers have in BiGG, VMH, KEGG or MetaCyc, so a group may be only a fragment of its pathway.

1. Glyoxalate carboligase, EC 4.1.1.47
   2 Glyoxylate + H+ -> CO2 + 2 Hydroxy 3 oxopropanoate  (cytosol)

2. 2 hydroxy 3 oxopropionate reductase  NAD, EC 1.1.1, 1.1.1.60
   (R)-Glycerate + NAD+ <-> H+ + NADH + 2 Hydroxy 3 oxopropanoate  (cytosol)
   Genes: WP_087017116.1

3. Methyl cis aconitase
   2-Methylcitrate <-> Methylisocitrate  (cytosol)
   Genes: WP_087026243.1

4. Salicin 6 phosphate glucohydrolase, EC 3.2.1.86
   H2O + Salicin 6-phosphate -> D-Glucose 6-phosphate + 2 Hydroxymethyl phenol  (cytosol)
   Genes: WP_087022264.1

Subsystem: Carbohydrates and related molecules